Caprolactam degradation in Clostridium ljungdahlii (strain ATCC 55383 / DSM 13528 / PETC)
Subsystem of Path2Models BMID000000141971, a genome-scale metabolic model of Clostridium ljungdahlii (strain ATCC 55383 / DSM 13528 / PETC). It holds 2 reactions and 2 genes.
The model assigns no subsystems; reactions are grouped by the KEGG pathway of their KEGG reaction, so a group may be only a fragment of its pathway. Arrows are two-way because the pipeline did not curate directions.

- H(+) + NADH(2-) + 3-oxoadipyl-CoA(5-) <=> 3-hydroxyadipyl-CoA + NAD(+) in the intracellular. (S)-3-hydroxyacyl-CoA:NAD+ oxidoreductase (EC 1.1.1.157, 1.1.1.35), encoded by CLJU_c37300.
- H(+) + NADH(2-) + cyclohexanone <=> cyclohexanol + NAD(+) in the intracellular. cyclohexanol:NAD+ oxidoreductase (EC 1.1.1.1, 1.1.1.163, 1.1.1.243, 1.1.1.245, 1.1.1.90), encoded by CLJU_c16150.

Genes: CLJU_c37300, CLJU_c16150